UDP-N-acetyl-alpha-D-glucosamine biosynthesis in Schistosoma mansoni

Class: Nucleotide-sugar biosynthesis. Proteins placed by automatic annotation (unreviewed entries).

Sub-pathway: alpha-D-glucosamine 6-phosphate from D-fructose 6-phosphate
Step 1 of 1: glutamine--fructose-6-phosphate transaminase (isomerizing) (EC 2.6.1.16). Genes: A0A3Q0KML9
  D-fructose 6-phosphate + L-glutamine = D-glucosamine 6-phosphate + L-glutamate [RHEA:13237]
